23S rRNA modification in Halovenus salina JCM 30072

Genome GCF_026410925.1 (Euryarchaeota); 1 of 12 orthologous groups present.

- RlmE, 23S rRNA U2552 (ribose-2'-O)-methylase RlmE/FtsJ (COG0293; EC 2.1.1.166): OSC37_RS03430 (WP_267163206.1, 261 aa)
  uridine(2552) in 23S rRNA + S-adenosyl-L-methionine = 2'-O-methyluridine(2552) in 23S rRNA + S-adenosyl-L-homocysteine + H(+)
Not found in this genome: RlmF (COG3129), RlmH (COG1576), RlmJ (COG2961), RlmK (COG1092), RlmL (COG0116), RlmM (COG2933), RlmN (COG0820), RlhA (COG0826), RluA (COG0564), MrnC (COG1939), YhaM (COG3481)
